A KEGG organism pathway
Organism: Aeromonas bestiarum (Prokaryotes > Bacteria > other Gammaproteobacteria > Aeromonas)
The steps and any description are KEGG's general ones. This genome's genes are matched to them by orthology.

## Reactions
- Propenoyl-CoA <=> 3-Hydroxypropionyl-CoA. 3-Hydroxypropionyl-CoA <=> Propenoyl-CoA + H2O (R03045, EC 4.2.1.17). Catalysed by 3-hydroxyacyl-CoA dehydrogenase / enoyl-CoA hydratase / 3-hydroxybutyryl-CoA epimerase: fadJ (IU367_11500); 3-hydroxyacyl-CoA dehydrogenase / enoyl-CoA hydratase / 3-hydroxybutyryl-CoA epimerase / enoyl-CoA isomerase: fadB (IU367_21300).
- 3-Oxopropanoate => Acetyl-CoA. 3-Oxopropanoate + CoA + NAD+ <=> Acetyl-CoA + CO2 + NADH + H+ (R00705, EC 1.2.1.18, 1.2.1.27). Catalysed by malonate-semialdehyde dehydrogenase (acetylating) / methylmalonate-semialdehyde dehydrogenase: IU367_11875, IU367_00860.
- 3-Oxopropanoate => Acetyl-CoA. 3-Oxopropanoate + CoA + NADP+ <=> Acetyl-CoA + CO2 + NADPH + H+ (R00706, EC 1.2.1.18). Catalysed by malonate-semialdehyde dehydrogenase (acetylating) / methylmalonate-semialdehyde dehydrogenase: IU367_11875, IU367_00860.
- 3-Oxopropanoate <=> beta-Alanine. L-Alanine + 3-Oxopropanoate <=> Pyruvate + beta-Alanine (R00907, EC 2.6.1.18). Catalysed by beta-alanine--pyruvate transaminase: IU367_00855.
- beta-Alanine <=> 3-Oxopropanoate. beta-Alanine + 2-Oxoglutarate <=> 3-Oxopropanoate + L-Glutamate (R00908, EC 2.6.1.19). Catalysed by 4-aminobutyrate aminotransferase / (S)-3-amino-2-methylpropionate transaminase / 5-aminovalerate transaminase: gabT (IU367_06495).
- beta-Alanine => Pantothenate. ATP + (R)-Pantoate + beta-Alanine <=> AMP + Diphosphate + Pantothenate (R02473, EC 6.3.2.1). Catalysed by pantoate--beta-alanine ligase: panC (IU367_03770).
- L-Aspartate => beta-Alanine. L-Aspartate <=> beta-Alanine + CO2 (R00489, EC 4.1.1.15). Catalysed by glutamate decarboxylase: IU367_17300.
- 5,6-Dihydrouracil <=> 3-Ureidopropionate. 5,6-Dihydrouracil + H2O <=> 3-Ureidopropionate (R02269, EC 3.5.2.2). Catalysed by dihydropyrimidinase: hydA (IU367_11460).
- Spermidine => 1,3-Diaminopropane + 4-Aminobutyraldehyde. Spermidine + Oxygen + H2O <=> 1,3-Diaminopropane + 4-Aminobutyraldehyde + Hydrogen peroxide (R01914, EC 1.5.99.6). Catalysed by spermidine dehydrogenase: IU367_06780.

## Compounds on the reference map, across all species
Acetyl-CoA; L-Aspartate; Malonyl-CoA; beta-Alanine; Propanoyl-CoA; Uracil; L-Histidine; 3-Oxopropanoate; Spermidine; 4-Aminobutanoate; Malonate; Carnosine; 5,6-Dihydrouracil; 4-Aminobutyraldehyde; Spermine; Propynoate; Pantothenate; Propenoyl-CoA; 1,3-Diaminopropane; 3-Hydroxypropanoate; N-Acetyl-beta-alanine; beta-Alanyl-N(pi)-methyl-L-histidine; beta-Alanyl-CoA; 3-Ureidopropionate; D-4'-Phosphopantothenate; Quinolinate; beta-Alanyl-L-arginine; beta-Alanyl-L-lysine; 3-Aminopropanal; 3-Hydroxypropionyl-CoA; beta-Nitropropanoate; 3-Aminopropiononitrile

The pathway described above: beta-Alanine metabolism - Aeromonas bestiarum
KEGG pathway abes00410
Class: Metabolism > Metabolism of other amino acids

## Related pathways
- Fatty acid biosynthesis; Pyrimidine metabolism; Alanine, aspartate and glutamate metabolism; Arginine and proline metabolism; Cyanoamino acid metabolism; Propanoate metabolism; Pantothenate and CoA biosynthesis
